Carbohydrate metabolism

Organism: Picea abies
Source: Plant Reactome R-PAB-2883407; GO: carbohydrate metabolic process (GO:0005975)

Inferred computationally, by protein orthology, from the curated rice pathway; names of forms and residue numbers follow that pathway's proteins.

Parent pathway: Metabolism and regulation
Child pathways:
- CMP-KDO biosynthesis II (from D-arabinose 5-phosphate)
- Cytosolic glycolysis
- Plastid glycolysis
- Calvin cycle
- Dolichyl-diphosphooligosaccharide biosynthesis
- Stachyose biosynthesis
- Cellulose biosynthesis
- Starch biosynthesis
- Sucrose biosynthesis
- GDP-D-rhamnose biosynthesis
- GDP-L-fucose biosynthesis I (from GDP-D-mannose)
- GDP-mannose metabolism
- Peptidoglycan biosynthesis I
- UDP-D-glucuronate biosynthesis (from myo-inositol)
- UDP-D-xylose biosynthesis
- UDP-L-arabinose biosynthesis and transport
- UDP-D-apiose biosynthesis
- Fructan biosynthesis
- Galactose degradation II
- Glycerol degradation I
- Mannose degradation
- Trehalose biosynthesis I
- Trehalose degradation II
- Xylan biosynthesis
- Xyloglucan biosynthesis
- Xylogalacturonan biosynthesis
- Xylose degradation

Members (sub-pathways included) (171): MA_101067g0010, MA_10122110g0010, MA_101873g0010, MA_102149g0010, MA_10239665g0010, MA_102714g0010, MA_10299519g0010, MA_103595g0010, MA_10391309g0010, MA_10426088g0010, MA_10426088g0020, MA_10426467g0010, MA_10426544g0010, MA_10426544g0020, MA_10427170g0010, MA_10427281g0010, MA_10428049g0010, MA_10428380g0010, MA_10428611g0010, MA_10428944g0020, MA_10428947g0010, MA_10429177g0010, MA_10429354g0010, MA_10429365g0010, MA_10429460g0010, MA_10429847g0010, MA_10430059g0010, MA_10430611g0010, MA_10430738g0010, MA_10430807g0030, MA_10430892g0010, MA_10431106g0010, MA_10431727g0010, MA_10431741g0020, MA_10432094g0010, MA_10432095g0010, MA_10432214g0010, MA_10432295g0010, MA_10432402g0010, MA_10432435g0010, MA_10433313g0010, MA_10433413g0010, MA_10434160g0010, MA_10434370g0050, MA_10434523g0010, MA_10435626g0040, MA_10435639g0010, MA_10435974g0010, MA_10436172g0010, MA_10436536g0010, MA_10436560g0010, MA_10436705g0010, MA_10436819g0020, MA_10436997g0010, MA_10437120g0010, MA_10437211g0010, MA_10437241g0010, MA_10743g0010, MA_108616g0010, MA_110148g0010, MA_123198g0010, MA_123269g0010, MA_127762g0010, MA_129930g0010, MA_130835g0010, MA_137573g0010, MA_139682g0010, MA_13968g0020, MA_139754g0010, MA_140410g0010, MA_15024g0020, MA_160423g0010, MA_160423g0020, MA_16160g0010, MA_162652g0010, MA_167684g0010, MA_17129g0010, MA_174181g0010, MA_174294g0010, MA_18269g0010, MA_18274g0010, MA_182869g0020, MA_18309g0010, MA_18317g0010, MA_183203g0010, MA_183913g0010, MA_19189g0010, MA_19213g0010, MA_196195g0010, MA_199910g0010, MA_205831g0010, MA_20586g0010, MA_210555g0010, MA_211090g0010, MA_217180g0010, MA_217947g0010, MA_23152g0010, MA_24138g0010, MA_266797g0010, MA_27253g0010, MA_28209g0010, MA_286576g0010, MA_28815g0040, MA_294189g0010, MA_30723g0010, MA_31368g0010, MA_31368g0020, MA_319g0020, MA_3305587g0010, MA_34232g0010, MA_35999g0010, MA_3694095g0010, MA_38751g0010, MA_399736g0010, MA_40099g0010, MA_402760g0010, MA_41114g0010, MA_41164g0010, MA_41829g0010, MA_422175g0010, MA_42440g0010, MA_44570g0010, MA_449559g0010, MA_47626g0010, MA_478295g0010, MA_48841g0010, MA_4943g0010, MA_50593g0010, MA_52380g0010, MA_52763g0010, MA_53390g0010, MA_5428g0020, MA_57459g0010, MA_5873g0010, MA_59109g0010, MA_595526g0010, MA_5981g0010, MA_60546g0010, MA_61030g0020, MA_61350g0010, MA_63231g0010, MA_633762g0010, MA_6457260g0010, MA_65570g0010, MA_69216g0010, MA_69727g0010, MA_717778g0010, MA_741838g0010, MA_745622g0010, MA_747988g0010, MA_75236g0010, MA_7734g0010, MA_7812317g0010, MA_7882536g0010, MA_79241g0010, MA_7990944g0010, MA_80135g0010, MA_8277894g0010, MA_8742931g0010, MA_88294g0010, MA_8899718g0010, MA_9055473g0010, MA_9135945g0010, MA_92421g0010, MA_92814g0010, MA_9381137g0010, MA_954063g0010, MA_961480g0010, MA_96942g0010, MA_97876g0010, MA_98979g0010